Cholesterol metabolism in Lactobacillus iners ATCC 55195
Subsystem of AGORA2 Lactobacillus iners ATCC 55195, a genome-scale metabolic model of Lactobacillus iners ATCC 55195, version 2.01. It holds 3 reactions and 2 genes.
Reactions are grouped by the subsystem they have in other AGORA2 strains.

reaction | equation | compartment | EC | gene rule | PMID
Dimethylallyltranstransferase | Dimethylallyl diphosphate + Isopentenyl diphosphate → Geranyl diphosphate + Diphosphate | cytoplasm | 2.5.1.1 | unknown genes and HMPREF9223_RS01850 and unknown gene | -
Geranyltranstransferase | Geranyl diphosphate + Isopentenyl diphosphate → Farnesyl diphosphate + Diphosphate | cytoplasm | 2.5.1.10 | (unknown gene and HMPREF9223_RS01850 and unknown genes or HMPREF9223_RS01850 | -
Farnesyltranstransferase (Trans, Trans, Cis-Geranylgeranyl Diphosphate-Generating) | Farnesyl diphosphate + Isopentenyl diphosphate → Diphosphate + trans,trans,cis-Geranylgeranyl diphosphate | cytoplasm | 2.5.1.- | HMPREF9223_RS01960 | -

Genes: HMPREF9223_RS01850, HMPREF9223_RS01960